Glycerophospholipid metabolism in Methylotenera oryzisoli

Class: Membrane lipid metabolism. Proteins placed by automatic annotation (unreviewed entries).

Member: glycerol-3-phosphate dehydrogenase [NAD(P)(+)] (EC 1.1.1.94); glycerol-3-phosphate dehydrogenase (NAD(+)) (EC 1.1.1.8). Genes: gpsA (C3Y98_00420, A0A4Y9VUJ1)
  sn-glycerol 3-phosphate + NAD(+) = dihydroxyacetone phosphate + NADH + H(+) [RHEA:11092]
  sn-glycerol 3-phosphate + NADP(+) = dihydroxyacetone phosphate + NADPH + H(+) [RHEA:11096]
